# Fatty acid biosynthesis - Leucobacter allii
KEGG pathway lall00061
Organism: Leucobacter allii (Prokaryotes > Bacteria > Actinomycetota > Leucobacter)
The steps and any description are KEGG's general ones. This genome's genes are matched to them by orthology.
Class: Metabolism > Lipid metabolism

[Fatty acid biosynthesis, initiation (module M00082, partly present)]
Step 1: Acetyl-CoA <=> Malonyl-CoA. ATP + Acetyl-CoA + HCO3- <=> ADP + Orthophosphate + Malonyl-CoA (R00742, EC 6.4.1.2). Catalysed by acetyl-CoA/propionyl-CoA/long-chain acyl-CoA carboxylase, biotin carboxylase, biotin carboxyl carrier protein: MUN78_13170.
Step 2: Malonyl-CoA => Malonyl-[acyl-carrier protein]. Malonyl-CoA + Acyl-carrier protein <=> CoA + Malonyl-[acyl-carrier protein] (R01626, EC 2.3.1.39). Catalysed by [acyl-carrier-protein] S-malonyltransferase: MUN78_07470.
Step 3: From the substrate of step 1: Acetyl-CoA => Acetyl-[acyl-carrier protein]. Reaction R01624. No gene is listed for this step.
Step 4: Acetyl-[acyl-carrier protein] + Malonyl-[acyl-carrier protein] => Acetoacetyl-[acp]. Acetyl-[acyl-carrier protein] + Malonyl-[acyl-carrier protein] <=> Acetoacetyl-[acp] + CO2 + Acyl-carrier protein (R04355, EC 2.3.1.179). Catalysed by 3-oxoacyl-[acyl-carrier-protein] synthase II: MUN78_07485, MUN78_11370.
* Alternative to steps 3-4: Acetyl-CoA + Malonyl-[acyl-carrier protein] => Acetoacetyl-[acp]. Acetyl-CoA + Malonyl-[acyl-carrier protein] <=> Acetoacetyl-[acp] + CoA + CO2 (R10707, EC 2.3.1.180). Catalysed by 3-oxoacyl-[acyl-carrier-protein] synthase III: MUN78_02355, MUN78_07475.

[Further reactions]
* Acetoacetyl-[acp] <=> (3R)-3-Hydroxybutanoyl-[acyl-carrier protein]. (3R)-3-Hydroxybutanoyl-[acyl-carrier protein] + NADP+ <=> Acetoacetyl-[acp] + NADPH + H+ (R04533, EC 1.1.1.100). Catalysed by 3-oxoacyl-[acyl-carrier protein] reductase: MUN78_00435, MUN78_02520, MUN78_03360, MUN78_05025, fabG (MUN78_06525), fabG (MUN78_12275), MUN78_13775.
* Butyryl-[acp] + Malonyl-[acyl-carrier protein] => 3-Oxohexanoyl-[acp]. Butyryl-[acp] + Malonyl-[acyl-carrier protein] <=> 3-Oxohexanoyl-[acp] + CO2 + Acyl-carrier protein (R04952, EC 2.3.1.179). Catalysed by 3-oxoacyl-[acyl-carrier-protein] synthase II: MUN78_07485, MUN78_11370.
* 3-Oxohexanoyl-[acp] <=> (3R)-3-Hydroxyhexanoyl-[acyl-carrier protein]. (3R)-3-Hydroxyhexanoyl-[acyl-carrier protein] + NADP+ <=> 3-Oxohexanoyl-[acp] + NADPH + H+ (R04953, EC 1.1.1.100). Catalysed by 3-oxoacyl-[acyl-carrier protein] reductase: MUN78_00435, MUN78_02520, MUN78_03360, MUN78_05025, fabG, MUN78_13775.
* Hexanoyl-[acp] + Malonyl-[acyl-carrier protein] => 3-Oxooctanoyl-[acp]. Hexanoyl-[acp] + Malonyl-[acyl-carrier protein] <=> 3-Oxooctanoyl-[acp] + CO2 + Acyl-carrier protein (R04957, EC 2.3.1.179). Catalysed by 3-oxoacyl-[acyl-carrier-protein] synthase II: MUN78_07485, MUN78_11370.
* 3-Oxooctanoyl-[acp] <=> (3R)-3-Hydroxyoctanoyl-[acyl-carrier protein]. (3R)-3-Hydroxyoctanoyl-[acyl-carrier protein] + NADP+ <=> 3-Oxooctanoyl-[acp] + NADPH + H+ (R04536, EC 1.1.1.100). Catalysed by 3-oxoacyl-[acyl-carrier protein] reductase: MUN78_00435, MUN78_02520, MUN78_03360, MUN78_05025, fabG, MUN78_13775.
* Octanoyl-[acp] + Malonyl-[acyl-carrier protein] => 3-Oxodecanoyl-[acp]. Octanoyl-[acp] + Malonyl-[acyl-carrier protein] <=> 3-Oxodecanoyl-[acp] + CO2 + Acyl-carrier protein (R04960, EC 2.3.1.179). Catalysed by 3-oxoacyl-[acyl-carrier-protein] synthase II: MUN78_07485, MUN78_11370.
* 3-Oxodecanoyl-[acp] <=> (3R)-3-Hydroxydecanoyl-[acyl-carrier protein]. (3R)-3-Hydroxydecanoyl-[acyl-carrier protein] + NADP+ <=> 3-Oxodecanoyl-[acp] + NADPH (R04534, EC 1.1.1.100). Catalysed by 3-oxoacyl-[acyl-carrier protein] reductase: MUN78_00435, MUN78_02520, MUN78_03360, MUN78_05025, fabG, MUN78_13775.
* Decanoyl-[acp] + Malonyl-[acyl-carrier protein] => 3-Oxododecanoyl-[acp]. Decanoyl-[acp] + Malonyl-[acyl-carrier protein] <=> 3-Oxododecanoyl-[acp] + CO2 + Acyl-carrier protein (R04963, EC 2.3.1.179). Catalysed by 3-oxoacyl-[acyl-carrier-protein] synthase II: MUN78_07485, MUN78_11370.
* 3-Oxododecanoyl-[acp] <=> (3R)-3-Hydroxydodecanoyl-[acyl-carrier protein]. (3R)-3-Hydroxydodecanoyl-[acyl-carrier protein] + NADP+ <=> 3-Oxododecanoyl-[acp] + NADPH + H+ (R04964, EC 1.1.1.100). Catalysed by 3-oxoacyl-[acyl-carrier protein] reductase: MUN78_00435, MUN78_02520, MUN78_03360, MUN78_05025, fabG, MUN78_13775.
* Dodecanoyl-[acyl-carrier protein] + Malonyl-[acyl-carrier protein] => 3-Oxotetradecanoyl-[acp]. Dodecanoyl-[acyl-carrier protein] + Malonyl-[acyl-carrier protein] <=> 3-Oxotetradecanoyl-[acp] + CO2 + Acyl-carrier protein (R04726, EC 2.3.1.179). Catalysed by 3-oxoacyl-[acyl-carrier-protein] synthase II: MUN78_07485, MUN78_11370.
* 3-Oxotetradecanoyl-[acp] <=> (3R)-3-Hydroxytetradecanoyl-[acyl-carrier protein]. (3R)-3-Hydroxytetradecanoyl-[acyl-carrier protein] + NADP+ <=> 3-Oxotetradecanoyl-[acp] + NADPH + H+ (R04566, EC 1.1.1.100). Catalysed by 3-oxoacyl-[acyl-carrier protein] reductase: MUN78_00435, MUN78_02520, MUN78_03360, MUN78_05025, fabG, MUN78_13775.
* Tetradecanoyl-[acp] + Malonyl-[acyl-carrier protein] => 3-Oxohexadecanoyl-[acp]. Tetradecanoyl-[acp] + Malonyl-[acyl-carrier protein] <=> 3-Oxohexadecanoyl-[acp] + CO2 + Acyl-carrier protein (R04968, EC 2.3.1.179). Catalysed by 3-oxoacyl-[acyl-carrier-protein] synthase II: MUN78_07485, MUN78_11370.
* 3-Oxohexadecanoyl-[acp] <=> (3R)-3-Hydroxypalmitoyl-[acyl-carrier protein]. (3R)-3-Hydroxypalmitoyl-[acyl-carrier protein] + NADP+ <=> 3-Oxohexadecanoyl-[acp] + NADPH + H+ (R04543, EC 1.1.1.100). Catalysed by 3-oxoacyl-[acyl-carrier protein] reductase: MUN78_00435, MUN78_02520, MUN78_03360, MUN78_05025, fabG, MUN78_13775.
* Hexadecanoic acid => Palmitoyl-CoA. ATP + Hexadecanoic acid + CoA <=> AMP + Palmitoyl-CoA + Diphosphate (R01280, EC 6.2.1.3). Catalysed by long-chain-fatty-acid---CoA ligase: MUN78_05740, MUN78_12255.
* Acyl-[acyl-carrier protein] + Malonyl-[acyl-carrier protein] => 3-Oxoacyl-[acyl-carrier protein]. Acyl-[acyl-carrier protein] + Malonyl-[acyl-carrier protein] <=> 3-Oxoacyl-[acyl-carrier protein] + CO2 + Acyl-carrier protein (R02768, EC 2.3.1.179). Catalysed by 3-oxoacyl-[acyl-carrier-protein] synthase II: MUN78_07485, MUN78_11370.
* 3-Oxoacyl-[acyl-carrier protein] <=> (3R)-3-Hydroxyacyl-[acyl-carrier protein]. (3R)-3-Hydroxyacyl-[acyl-carrier protein] + NADP+ <=> 3-Oxoacyl-[acyl-carrier protein] + NADPH + H+ (R02767, EC 1.1.1.100). Catalysed by 3-oxoacyl-[acyl-carrier protein] reductase: MUN78_00435, MUN78_02520, MUN78_03360, MUN78_05025, fabG, MUN78_13775.
* Hexadecanoyl-[acp] + Malonyl-[acyl-carrier protein] => 3-Oxostearoyl-[acp]. Hexadecanoyl-[acp] + Malonyl-[acyl-carrier protein] <=> 3-Oxostearoyl-[acp] + Acyl-carrier protein + CO2 (R07762, EC 2.3.1.179). Catalysed by 3-oxoacyl-[acyl-carrier-protein] synthase II: MUN78_07485, MUN78_11370.
* 3-Oxostearoyl-[acp] <=> (3R)-3-Hydroxyoctadecanoyl-[acyl-carrier protein]. 3-Oxostearoyl-[acp] + NADPH + H+ <=> (3R)-3-Hydroxyoctadecanoyl-[acyl-carrier protein] + NADP+ (R07763, EC 1.1.1.100). Catalysed by 3-oxoacyl-[acyl-carrier protein] reductase: MUN78_00435, MUN78_02520, MUN78_03360, MUN78_05025, fabG, MUN78_13775.
* Long-chain fatty acid => Long-chain acyl-CoA. ATP + Long-chain fatty acid + CoA <=> AMP + Diphosphate + Long-chain acyl-CoA (R00390, EC 6.2.1.3). Catalysed by long-chain-fatty-acid---CoA ligase: MUN78_05740, MUN78_12255.

[Other genes on the map]
* MUN78_02345: acyl carrier protein [K02078]
* MUN78_07480: acyl carrier protein [K02078]

[Modules complete in this genome]
* beta-Oxidation, acyl-CoA synthesis (M00086)
